Organism: Candida albicans SC5314. Proteins placed by automatic annotation (unreviewed entries).

Sub-pathway: coproporphyrinogen-III from 5-aminolevulinate
Step 1 of 4: porphobilinogen synthase (EC 4.2.1.24). Genes: HEM2 (CAALFM_C203300WA, A0A1D8PGU4)
  2 5-aminolevulinate = porphobilinogen + 2 H2O + H(+) [RHEA:24064]
Step 4 of 4: uroporphyrinogen decarboxylase (EC 4.1.1.37). Genes: CAALFM_C210860CA (Q5A5N0)
  uroporphyrinogen III + 4 H(+) = coproporphyrinogen III + 4 CO2 [RHEA:19865]
  uroporphyrinogen I + 4 H(+) = coproporphyrinogen I + 4 CO2 [RHEA:31239]

Sub-pathway: protoporphyrin-IX from protoporphyrinogen-IX
Step 1 of 1: protoporphyrinogen oxidase (EC 1.3.3.4). Genes: HEM14 (CAALFM_C108880WA, A0A1D8PEF0)
  protoporphyrinogen IX + 3 O2 = protoporphyrin IX + 3 H2O2 [RHEA:25576]

Not placed at a step:
Other members. Genes: HEM13 (CAALFM_C304060CA, Q59MR4), HEM4 (CAALFM_C210340WA, A0A1D8PIS5)

Pathway: protoporphyrin-IX biosynthesis (porphyrin-containing compound metabolism) in Candida albicans SC5314.
